Organism: Oryza sativa ssp. japonica
Source: MapMan bin assignment (PLAZA 5.0)

Genes assigned to this bin (1):
- LOC4338098 (pentatricopeptide repeat-containing protein At3g49170, chloroplastic)

MapMan bin: RNA processing > organelle machinery > RNA modification > C-to-U RNA editing > PPR-type RNA editing factor activities > RNA editing factor (ECD1)
Identifier: 16.11.3.3.4.55
Parent bin: RNA processing > organelle machinery > RNA modification > C-to-U RNA editing > PPR-type RNA editing factor activities
